Organism: Saccharum spontaneum
Source: MapMan bin assignment (PLAZA 5.0)

Component mtRPL1 (4):
Sspon.08G0007720-1A, Sspon.08G0007720-1P, Sspon.08G0007720-2B, Sspon.08G0007720-2P

Component mtRPL10 or psRPL10 (5):
Sspon.01G0007510-1A, Sspon.01G0007510-2B, Sspon.07G0014690-1A, Sspon.07G0014690-1P, Sspon.07G0014690-2C

Component mtRPL11 (2):
Sspon.01G0043150-2C, Sspon.01G0043150-1B

Component mtRPL13 (4):
Sspon.03G0001180-1A, Sspon.03G0001190-2B, Sspon.03G0001070-1P, Sspon.03G0001180-2C

Component mtRPL14 (6):
Sspon.02G0031520-2B, Sspon.07G0030060-1C, Sspon.02G0031510-2B, Sspon.07G0030060-2D, Sspon.02G0031520-1A, Sspon.02G0031520-3D

Component mtRPL15 (3):
Sspon.03G0015700-2B, Sspon.03G0015710-3C, Sspon.03G0015700-1A

Component mtRPL18 (10):
Sspon.01G0025500-1A, Sspon.01G0025500-2C, Sspon.05G0014370-1A, Sspon.05G0014420-2B, Sspon.05G0014420-2P, Sspon.05G0014420-1A, Sspon.05G0014420-3C, Sspon.05G0014370-2B, Sspon.05G0027450-1B, Sspon.05G0014420-3P

Component mtRPL19 (3):
Sspon.06G0013040-1A, Sspon.06G0013040-2B, Sspon.06G0013040-4D

Component mtRPL20 (6):
Sspon.03G0007070-1A, Sspon.03G0007070-1P, Sspon.03G0007070-2B, Sspon.03G0007070-3C, Sspon.03G0007070-4D, Sspon.07G0035500-1D

Component mtRPL2-N-terminal (2):
Sspon.08G0017910-2D, Sspon.08G0017910-1B

Component mtRPL21 (3):
Sspon.07G0002390-1A, Sspon.07G0002390-1P, Sspon.07G0002390-2B

Component mtRPL22 (3):
Sspon.02G0022270-2C, Sspon.02G0022270-3D, Sspon.02G0022270-1A

Component mtRPL23 (3):
Sspon.03G0036980-1B Sspon.03G0036980-2C Sspon.03G0036980-3D

Component mtRPL24 (8):
Sspon.05G0020090-2B, Sspon.05G0020090-3C, Sspon.05G0020090-1P, Sspon.07G0017240-3C, Sspon.07G0017240-1A, Sspon.07G0017240-2B, Sspon.07G0017240-4D, Sspon.05G0020090-1A

Component mtRPL27 (5):
Sspon.06G0023120-1B, Sspon.06G0023120-2C, Sspon.07G0004150-1A, Sspon.07G0004150-2B, Sspon.07G0004150-4D

Component mtRPL28 (5):
Sspon.02G0006010-1A, Sspon.02G0006010-2C, Sspon.02G0035220-1B, Sspon.02G0035220-2C, Sspon.02G0035220-3D

Component mtRPL29 (2):
Sspon.08G0016690-1A Sspon.08G0016690-2D

Component mtRPL30 (3):
Sspon.01G0047990-1B, Sspon.01G0047990-1P, Sspon.01G0047990-2D

Component mtRPL33 (1):
Sspon.07G0022740-2D

Component mtRPL36 (2):
Sspon.01G0046370-1B, Sspon.01G0046370-2C

Component mtRPL2-C-terminal (2):
Sspon.08G0017910-1B, Sspon.08G0017910-2D

Component mtRPL3 (5):
Sspon.01G0044150-1B, Sspon.03G0017680-3D, Sspon.03G0035180-1B, Sspon.03G0035180-1P, Sspon.03G0035180-2C

Component mtRPL4 (4):
Sspon.01G0062450-1D, Sspon.05G0012460-1A, Sspon.05G0012460-2B, Sspon.05G0012460-4D

Component mtRPL5 (3):
Sspon.02G0024520-3C, Sspon.02G0024520-2B, Sspon.02G0024520-1A

Component mtRPL6 (2):
Sspon.04G0031840-1C, Sspon.04G0031840-2D

Component mtRPL7/L12 (10):
Sspon.01G0061290-1D, Sspon.07G0021950-1B, Sspon.04G0015630-2B, Sspon.07G0021910-2C, Sspon.04G0015630-3C, Sspon.07G0021910-1B, Sspon.04G0027920-1P, Sspon.01G0061290-1P, Sspon.07G0021910-3D, Sspon.04G0015630-1A

Component mtRPL9 (3):
Sspon.06G0000760-1A, Sspon.06G0000760-3C, Sspon.06G0000760-2B

MapMan bin: Protein biosynthesis > organelle machinery > mitochondrial ribosome > large ribosomal subunit proteome
Identifier: 17.7.1.1
Parent bin: Protein biosynthesis > organelle machinery > mitochondrial ribosome
Child terms with annotated genes: Protein biosynthesis > organelle machinery > mitochondrial ribosome > large ribosomal subunit proteome > component mtRPL1 (4); Protein biosynthesis > organelle machinery > mitochondrial ribosome > large ribosomal subunit proteome > component mtRPL10 or psRPL10 (5); Protein biosynthesis > organelle machinery > mitochondrial ribosome > large ribosomal subunit proteome > component mtRPL11 (2); Protein biosynthesis > organelle machinery > mitochondrial ribosome > large ribosomal subunit proteome > component mtRPL13 (4); Protein biosynthesis > organelle machinery > mitochondrial ribosome > large ribosomal subunit proteome > component mtRPL14 (6); Protein biosynthesis > organelle machinery > mitochondrial ribosome > large ribosomal subunit proteome > component mtRPL15 (3); Protein biosynthesis > organelle machinery > mitochondrial ribosome > large ribosomal subunit proteome > component mtRPL18 (10); Protein biosynthesis > organelle machinery > mitochondrial ribosome > large ribosomal subunit proteome > component mtRPL19 (3); Protein biosynthesis > organelle machinery > mitochondrial ribosome > large ribosomal subunit proteome > component mtRPL20 (6); Protein biosynthesis > organelle machinery > mitochondrial ribosome > large ribosomal subunit proteome > component mtRPL2-N-terminal (2); Protein biosynthesis > organelle machinery > mitochondrial ribosome > large ribosomal subunit proteome > component mtRPL21 (3); Protein biosynthesis > organelle machinery > mitochondrial ribosome > large ribosomal subunit proteome > component mtRPL22 (3); Protein biosynthesis > organelle machinery > mitochondrial ribosome > large ribosomal subunit proteome > component mtRPL23 (3); Protein biosynthesis > organelle machinery > mitochondrial ribosome > large ribosomal subunit proteome > component mtRPL24 (8); Protein biosynthesis > organelle machinery > mitochondrial ribosome > large ribosomal subunit proteome > component mtRPL27 (5); Protein biosynthesis > organelle machinery > mitochondrial ribosome > large ribosomal subunit proteome > component mtRPL28 (5); Protein biosynthesis > organelle machinery > mitochondrial ribosome > large ribosomal subunit proteome > component mtRPL29 (2); Protein biosynthesis > organelle machinery > mitochondrial ribosome > large ribosomal subunit proteome > component mtRPL30 (3); Protein biosynthesis > organelle machinery > mitochondrial ribosome > large ribosomal subunit proteome > component mtRPL33 (1); Protein biosynthesis > organelle machinery > mitochondrial ribosome > large ribosomal subunit proteome > component mtRPL36 (2); Protein biosynthesis > organelle machinery > mitochondrial ribosome > large ribosomal subunit proteome > component mtRPL2-C-terminal (2); Protein biosynthesis > organelle machinery > mitochondrial ribosome > large ribosomal subunit proteome > component mtRPL3 (5); Protein biosynthesis > organelle machinery > mitochondrial ribosome > large ribosomal subunit proteome > component mtRPL4 (4); Protein biosynthesis > organelle machinery > mitochondrial ribosome > large ribosomal subunit proteome > component mtRPL5 (3); Protein biosynthesis > organelle machinery > mitochondrial ribosome > large ribosomal subunit proteome > component mtRPL6 (2); Protein biosynthesis > organelle machinery > mitochondrial ribosome > large ribosomal subunit proteome > component mtRPL7/L12 (10); Protein biosynthesis > organelle machinery > mitochondrial ribosome > large ribosomal subunit proteome > component mtRPL9 (3)
